Organism: Liquorilactobacillus uvarum DSM 19971. Proteins placed by automatic annotation (unreviewed entries).

Sub-pathway: GMP from guanine
Step 1 of 1: hypoxanthine phosphoribosyltransferase (EC 2.4.2.8). Genes: FD20_GL002594 (A0A0R1Q9W8)
  IMP + diphosphate = hypoxanthine + 5-phospho-alpha-D-ribose 1-diphosphate [RHEA:17973]
  GMP + diphosphate = guanine + 5-phospho-alpha-D-ribose 1-diphosphate [RHEA:25424]

Pathway: GMP biosynthesis via salvage pathway (purine metabolism) in Liquorilactobacillus uvarum DSM 19971.
